Organism: Tripterygium wilfordii
Source: MapMan bin assignment (PLAZA 5.0)

Hydroxycinnamaldehyde dehydrogenase (3):
TWI34G1826, TWI34G1221, TWI63G1318

MapMan bin: Cell wall organisation > cell wall hydroxycinnamic acids
Identifier: 21.5
Parent bin: Cell wall organisation
Child terms with annotated genes: Cell wall organisation > cell wall hydroxycinnamic acids > hydroxycinnamaldehyde dehydrogenase (3)
